Transferases: transferring phosphorus-containing groups (EC 2.7) in the metabolic network rhea_THEPD of Thermofilum pendens (strain DSM 2475 / Hrk 5)

- CDP-2,3-bis-(O-geranylgeranyl)-sn-glycerol synthase: CTP + H(+) + 2,3-bis-O-(geranylgeranyl)-sn-glycerol 1-phosphate <=> diphosphate + CDP-2,3-bis-O-(geranylgeranyl)-sn-glycerol [generic compartment 1]. Genes: TPEN_RS02225. EC 2.7.7.67
- DNA-directed RNA polymerase: RNA(n) + a ribonucleoside 5'-triphosphate <=> diphosphate + RNA(n+1) [generic compartment 1]. Genes: TPEN_RS01445 or TPEN_RS01475. EC 2.7.7.6
- GTP-dependent dephospho-CoA kinase: GDP + CoA + H(+) <=> GTP + 3'-dephospho-CoA [generic compartment 1]. Genes: TPEN_RS10050. EC 2.7.1.237
- UMP kinase: UDP + ADP <=> UMP + ATP [generic compartment 1]. Genes: pyrH. EC 2.7.4.22
- CTP-dependent riboflavin kinase: CDP + FMN + H(+) <=> CTP + riboflavin [generic compartment 1]. Genes: TPEN_RS00485. EC 2.7.1.161
